Fructose and mannose metabolism - Corynebacterium hindlerae
KEGG pathway chin00051
Organism: Corynebacterium hindlerae (Prokaryotes > Bacteria > Actinomycetota > Corynebacterium)
Derived from the reference map by orthology, which does not show that the pathway is active here.
Class: Metabolism > Carbohydrate metabolism

## GDP-Man biosynthesis, Fru-6P => GDP-Man (module M01000, complete in this genome)
(1) D-Fructose 6-phosphate <=> D-Mannose 6-phosphate. D-Mannose 6-phosphate <=> D-Fructose 6-phosphate (R00772, EC 5.3.1.8). Catalysed by mannose-6-phosphate isomerase: manA (J5O04_04580).
(2) D-Mannose 6-phosphate <=> D-Mannose 1-phosphate (R01818, EC 5.4.2.8). Catalysed by phosphomannomutase: J5O04_03550, J5O04_04220, J5O04_04570.
(3) D-Mannose 1-phosphate => GDP-mannose. GTP + D-Mannose 1-phosphate <=> Diphosphate + GDP-mannose (R00885, EC 2.7.7.13). Catalysed by mannose-1-phosphate guanylyltransferase: J5O04_04550.

## Further reactions
  D-Fructose 6-phosphate => D-Fructose 1,6-bisphosphate. ATP + D-Fructose 6-phosphate <=> ADP + D-Fructose 1,6-bisphosphate (R00756, EC 2.7.1.11). Catalysed by ATP-dependent phosphofructokinase / diphosphate-dependent phosphofructokinase: J5O04_09160.
  D-Fructose 1,6-bisphosphate => D-Fructose 6-phosphate. D-Fructose 1,6-bisphosphate + H2O <=> D-Fructose 6-phosphate + Orthophosphate (R00762, EC 3.1.3.11). Catalysed by fructose-1,6-bisphosphatase II: glpX (J5O04_05965).
  D-Fructose 6-phosphate <=> D-Fructose 1,6-bisphosphate. Diphosphate + D-Fructose 6-phosphate <=> Orthophosphate + D-Fructose 1,6-bisphosphate (R00764, EC 2.7.1.90). Catalysed by ATP-dependent phosphofructokinase / diphosphate-dependent phosphofructokinase: J5O04_09160.
  D-Fructose 1,6-bisphosphate <=> D-Glyceraldehyde 3-phosphate. D-Fructose 1,6-bisphosphate <=> Glycerone phosphate + D-Glyceraldehyde 3-phosphate (R01068, EC 4.1.2.13). Catalysed by fructose-bisphosphate aldolase, class II: fbaA (J5O04_00010).
  D-Glyceraldehyde 3-phosphate <=> Glycerone phosphate (R01015, EC 5.3.1.1). Catalysed by triosephosphate isomerase (TIM): J5O04_07855.
  D-Fructose 1-phosphate <=> Glycerone phosphate + D-Glyceraldehyde (R02568, EC 4.1.2.13). Catalysed by fructose-bisphosphate aldolase, class II: fbaA.
  D-Fructose 1-phosphate => D-Fructose 1,6-bisphosphate. ATP + D-Fructose 1-phosphate <=> ADP + D-Fructose 1,6-bisphosphate (R13203, EC 2.7.1.56). Catalysed by 1-phosphofructokinase: pfkB (J5O04_07220).
  D-Fructose => D-Fructose 1-phosphate. Protein N(pi)-phospho-L-histidine + D-Fructose <=> Protein histidine + D-Fructose 1-phosphate (R03232, EC 2.7.1.202). Catalysed by fructose PTS system EIIBC or EIIC component: J5O04_07215.
  D-Mannose => D-Mannose 6-phosphate. Protein N(pi)-phospho-L-histidine + D-Mannose <=> Protein histidine + D-Mannose 6-phosphate (R02630, EC 2.7.1.191). Catalysed by mannose PTS system EIIBCA component: J5O04_01355.
  D-Allose 6-phosphate <=> D-Allulose 6-phosphate (R09030, EC 5.3.1.6). Catalysed by ribose 5-phosphate isomerase B: J5O04_11210.

## Modules complete in this genome
  GDP-Man biosynthesis, Fru-6P => GDP-Man (M01000)
